DNA replication - Chryseotalea sp. WA131a
KEGG pathway chrw03030
Organism: Chryseotalea sp. WA131a (Prokaryotes > Bacteria > Bacteroidota > Chryseotalea)
The steps and any description are KEGG's general ones. This genome's genes are matched to them by orthology.
Only part of this genome's gene assignments is listed here.
Class: Genetic Information Processing > Replication and repair

## Genes
- ligA (KA713_07320): DNA ligase (NAD+) [K01972; EC 6.5.1.2]
- dnaG (KA713_20215): DNA primase [K02316; EC 2.7.7.101]
- polA (KA713_15555): DNA polymerase I [K02335; EC 2.7.7.7]
- dnaE (KA713_07805): DNA polymerase III subunit alpha [K02337; EC 2.7.7.7]
- dnaN (KA713_02090): DNA polymerase III subunit beta [K02338; EC 2.7.7.7]
- holA (KA713_03675): DNA polymerase III subunit delta [K02340; EC 2.7.7.7]
- dnaX (KA713_05615): DNA polymerase III subunit gamma/tau [K02343; EC 2.7.7.7]
- rnhA (KA713_01875): ribonuclease HI [K03469; EC 3.1.26.4]
